A KEGG organism pathway
Organism: Actinospongiicola halichondriae (Prokaryotes > Bacteria > Actinomycetota > Actinospongiicola)
Derived from the reference map by orthology, which does not show that the pathway is active here.
Only part of this genome's gene assignments is listed here.

## Genes
- ruvC (AB8619_09510): crossover junction endodeoxyribonuclease RuvC [K01159; EC 3.1.21.10]
- dnaB (AB8619_18080): replicative DNA helicase [K02314; EC 5.6.2.3]
- dnaG (AB8619_10705): DNA primase [K02316; EC 2.7.7.101]
- polA (AB8619_06940): DNA polymerase I [K02335; EC 2.7.7.7]
- dnaE (AB8619_06630): DNA polymerase III subunit alpha [K02337; EC 2.7.7.7]
- dnaN (AB8619_18360): DNA polymerase III subunit beta [K02338; EC 2.7.7.7]
- dnaX (AB8619_00485): DNA polymerase III subunit gamma/tau [K02343; EC 2.7.7.7]
- ssb (AB8619_18095): single-strand DNA-binding protein [K03111]
- ruvB (AB8619_09500): holliday junction DNA helicase RuvB [K03551; EC 5.6.2.4]
- recA (AB8619_05805): recombination protein RecA [K03553]
- recD (AB8619_05505): exodeoxyribonuclease V alpha subunit [K03581; EC 3.1.11.5]
- recC (AB8619_05515): exodeoxyribonuclease V gamma subunit [K03583; EC 3.1.11.5]
- recO (AB8619_10770): DNA repair protein RecO (recombination protein O) [K03584]
- recF (AB8619_18365): DNA replication and repair protein RecF [K03629]
- recN (AB8619_08970): DNA repair protein RecN (Recombination protein N) [K03631]
- recG (AB8619_05260): ATP-dependent DNA helicase RecG [K03655; EC 5.6.2.4]

Name of this pathway: Homologous recombination - Actinospongiicola halichondriae
KEGG pathway ahai03440
Class: Genetic Information Processing > Replication and repair

Homologous recombination (HR) is essential for the accurate repair of DNA double-strand breaks (DSBs), potentially lethal lesions. HR takes place in the late S-G2 phase of the cell cycle and involves the generation of a single-stranded region of DNA, followed by strand invasion, formation of a Holliday junction, DNA synthesis using the intact strand as a template, branch migration and resolution. It is investigated that RecA/Rad51 family proteins play a central role. The breast cancer susceptibility protein Brca2 and the RecQ helicase BLM (Bloom syndrome mutated) are tumor suppressors that maintain genome integrity, at least in part, through HR.
